Biosynthesis of siderophore group nonribosomal peptides in Pantoea vagans (strain C9-1)
Subsystem of Path2Models BMID000000141043, a genome-scale metabolic model of Pantoea vagans (strain C9-1). It holds 3 reactions and 3 genes.
The model assigns no subsystems; reactions are grouped by the KEGG pathway of their KEGG reaction, so a group may be only a fragment of its pathway. Arrows are two-way because the pipeline did not curate directions.

reaction | equation | compartment | EC | gene rule | PMID
MNXR3070_i: chorismate hydroxymutase | chorismate(2-) <-> isochorismate(2-) | intracellular | 5.4.4.2, 5.4.99.6 | Pvag_3657 | -
MNXR3071_i: Isochorismate pyruvate-hydrolase | H2O + isochorismate(2-) <-> 2,3-dihydroxy-2,3-dihydrobenzoate + pyruvate | intracellular | 3.3.2.1 | Pvag_3655 | -
MNXR1542_i: 2,3-dihydro-2,3-dihydroxybenzoate:NAD+ oxidoreductase | H(+) + NADH(2-) + 2,3-dihydroxybenzoate <-> 2,3-dihydroxy-2,3-dihydrobenzoate + NAD(+) | intracellular | 1.3.1.28 | Pvag_3654 | -

Genes: Pvag_3657, Pvag_3654, Pvag_3655